Organism: Triticum turgidum
Source: MapMan bin assignment (PLAZA 5.0)

Genes assigned to this bin (4):
TRITD6Av1G131460, TRITD6Bv1G125140, TRITD7Av1G162350, TRITD7Bv1G120010

MapMan bin: Cytoskeleton organisation > microfilament network > actin polymerisation > Arp2/3 actin polymerization initiation complex > component Arp3
Identifier: 20.2.2.1.2
Parent bin: Cytoskeleton organisation > microfilament network > actin polymerisation > Arp2/3 actin polymerization initiation complex
